CTP biosynthesis via de novo pathway in Jannaschia rubra

Class: Pyrimidine metabolism. Proteins placed by automatic annotation (unreviewed entries).

Sub-pathway: UDP from UMP (UMPK route)
Step 1 of 1: UMP kinase (EC 2.7.4.22). Genes: pyrH (JAN5088_02775, A0A0M6XS48)
  UMP + ATP = UDP + ADP [RHEA:24400]

Sub-pathway: CTP from UDP
Step 2 of 2: CTP synthase (glutamine hydrolyzing) (EC 6.3.4.2). Genes: pyrG (JAN5088_00408, A0A0M6XKE5)
  UTP + L-glutamine + ATP + H2O = CTP + L-glutamate + ADP + phosphate + 2 H(+) [RHEA:26426]
  L-glutamine + H2O = L-glutamate + NH4(+) [RHEA:15889]
  UTP + NH4(+) + ATP = CTP + ADP + phosphate + 2 H(+) [RHEA:16597]
